1577792.3 (emmamglass/ProbioticsAndWomensHealth): Reactions with no subsystem
Organism: Terrisporobacter othiniensis
105 reactions and 170 genes.
Gene identifiers with a prefix, such as cts:Ctha_1271, appear to be sequence matches in KEGG and can belong to other species.

- Geranylgeranyl diphosphate + NADPH + 5 H+ <-> NADP + Phytyl diphosphate in the cytosol. Geranylgeranyl Reductase, encoded by cts:Ctha_1271.
- CO2 + H+ + Succinyl-CoA + Reducedferredoxin <-> 2-Oxoglutarate + CoA + Oxidizedferredoxin in the cytosol. 2-oxoglutarate synthase (EC 1.2.7.3), encoded by bpro:PMF13cell1_01523 or cdf:CD630_01180 or phx:KGNDJEFE_00336 or pdc:CDIF630_02672 or afd:Alfi_3272 or cdf:CD630_01170 or ain:Acin_0622 or ain:Acin_0621 or cazo:G3A45_01210 or cdf:CD630_01150.
- 2 H+ + 2 Reducedferredoxin <-> 2 Oxidizedferredoxin + H2 in the cytosol. (FeFe)-hydrogenase (EC 1.12.7.2, 1.12.99.-), encoded by pca:Pcar_2502 or dwd:DSCW_39420 or csep:CP523_07965 or hor:Hore_02090.
- 7 H+ + Selenite + 6 Reducedferredoxin <-> 3 H2O + Selenide + 6 Oxidizedferredoxin in the cytosol. Hydrogen-sulfide:ferredoxin oxidoreductase (EC 1.8.7.1), encoded by roc:HF520_03595.
- Neurosporene + H2 -> zeta-Carotene in the cytosol. Zeta Carotene Hydrogen Donor Oxygen Oxidoreductase, encoded by roc:HF520_04900.
- 12 Reduced-ferredoxins + 40 H2O + 40 ATP + N2 <-> 12 Oxidized-ferredoxins + 40 ADP + 40 Phosphate + 2 NH3 + 26 H+ + 3 H2 in the cytosol. rxn41598_c (EC 1.18.6.2), no gene assigned.
- Adenylylselenate + ATP <-> 3'-Phosphoadenylylselenate + ADP + H+ in the cytosol. ATP:adenylylsulfate 3'-phosphotransferase (EC 2.7.1.25), encoded by dvn:HQ394_03370 or star:G3545_22785 or cdq:BOQ54_18705 or cfm:BJL90_12025 or mag:amb2212 or rpc:RPC_4017 or gen:GM3709_1496 or azz:DEW08_13305.
- Dihydrolipoamide + NAD <-> Lipoamide + NADH + H+ in the cytosol. Dihydrolipoamide Dehydrogenase (EC 1.8.1.4), encoded by roc:HF520_11285 or chj:NCTC10426_01391 or mten:GWK48_03870 or taci:TDSAC_1121.
- H+ + 3-Methyl-2-oxobutanoate + Lipoamide -> S-(2-Methylpropionyl)-dihydrolipoamide + CO2 in the cytosol. 3-Methyl-2-Oxobutanoate:Lipoamide Oxidoreductase(Decarboxylating And Acceptor-2-Methylpropanoylating) (EC 1.2.4.4), encoded by nba:CUN60_05185.
- 2-Oxo-3-methylvalerate + H+ + Lipoamide <-> S-(2-Methylbutanoyl)-dihydrolipoamide + CO2 in the cytosol. 2-oxoisovalerate dehydrogenase, putative / 3-methyl-2-oxobutanoate dehydrogenase, putative / branched-chain alpha-keto acid dehydrogenase E1 alpha subunit, putative (EC 1.2.4.4), encoded by nba:CUN60_05185.
- Adenosine 3-5-bisphosphate + H2O -> Phosphate + AMP in the cytosol. 3'(2'),5'-BISPHOSPHATE-NUCLEOTIDASE-RXN (EC 3.1.3.7), encoded by ctet:BN906_01374 or cpas:Clopa_1835 or kst:KSMBR1_2007 or roc:HF520_08895 or dal:Dalk_2742 or cthm:CFE_1540.
- N-Acetylmuramoyl-Ala + H2O <-> N-Acetyl-D-muramoate + L-Alanine in the cytosol. N-Acetylmuramoyl-Ala amidohydrolase (EC 3.5.1.28), encoded by acit:HPK19_19540 or pgb:H744_2c1186 or roc:HF520_02550 or bfd:NCTC4823_03771 or pdc:CDIF630_03024 or schr:DWB92_09525 or cbol:CGC65_22710 or roc:HF520_10795 or aur:HMPREF9243_1865 or eat:EAT1b_2208 or roc:HF520_11085 or roc:HF520_12755 or kzo:NCTC404_02059 or bck:BCO26_0377 or thet:F1847_00260 or acel:acsn021_01730 or cba:CLB_2427 or lys:LBYS11_15145 or roc:HF520_13930.
- 0.5 L-Alanine + 0.25 L-Arginine + 0.5 L-Asparagine + 0.5 L-Aspartate + 0.05 L-Cysteine + 0.25 L-Glutamine + 0.5 L-Glutamate + 0.5 Glycine + 0.05 L-Histidine + 0.5 L-Isoleucine + 0.5 L-Leucine + 0.5 L-Lysine + 0.25 L-Methionine + 0.5 L-Phenylalanine + 0.25 L-Proline + 0.5 L-Serine + 0.5 L-Threonine + 0.05 L-Tryptophan + 0.25 L-Tyrosine + 0.5 L-Valine + H2O + 20 ATP -> Protein biosynthesis + 20 ADP + 20 Phosphate in the cytosol. Protein biosynthesis, no gene assigned.
- 0.4 Protein biosynthesis + 0.15 RNA transcription + 0.05 DNA replication + 0.05 Lipid + 0.2 Cell Wall polymer + 0.2 Cofactor Pool + 20 H2O + 20 ATP -> Biomass + 20 ADP + 20 Phosphate in the cytosol. Biomass Reaction, no gene assigned.
- NADH + H+ + Oxidized glutathione <-> NAD + 2 GSH in the cytosol. glutathione-disulfide reductase (EC 1.8.1.7), encoded by llm:llmg_2331.
- 2-Hydroxyethyl-ThPP + Pyruvate <-> TPP + (2S)-2-hydroxy-2-methyl-3-oxobutanoate in the cytosol. (S)-2-Acetolactate pyruvate-lyase (carboxylating) (EC 2.2.1.6), encoded by roc:HF520_05040.
- 2-Oxobutyrate + 2-Hydroxyethyl-ThPP <-> TPP + 2-Aceto-2-hydroxybutanoate in the cytosol. (S)-2-Aceto-2-hydroxybutanoate pyruvate-lyase (carboxylating) (EC 2.2.1.6), encoded by roc:HF520_05040.
- Pyruvate + 2-Hydroxyethyl-ThPP <-> TPP + ALCTT in the cytosol. 2-Acetolactate pyruvate-lyase (carboxylating) (EC 2.2.1.6), encoded by roc:HF520_05040.
- Methanol + H2O2 -> Formaldehyde + 2 H2O in the cytosol. Methanol Hydrogen Peroxide Oxidoreductase (EC 1.11.1.21, 1.11.1.6, 1.11.1.7), encoded by cbk:CLL_A1367 or rsa:RSal33209_0845 or sauo:BV401_39280.
- Cyanoglycoside + H2O <-> Cyanohydrin + D-Glucose in the cytosol. Cyanoglycoside glucohydrolase (EC 3.2.1.21), encoded by noa:BKM31_32915 or now:GBF35_11770 or taz:TREAZ_2383.
- Galactose + D-Glucose -> LACT + H2O in the cytosol. B-Galactosidase (EC 3.2.1.108, 3.2.1.23), encoded by cpf:CPF_1221 or pchi:PC41400_16800 or tep:TepRe1_0750 or vhl:BME96_15610.
- 2 GTP <-> cdiGMP + 2 PPi + 2 H+ in the cytosol. Pled (EC 2.7.7.65), encoded by cale:FDN13_13375 or mbu:Mbur_1899 or kst:KSMBR1_1896 or caby:Cabys_1654 or can:Cyan10605_0790 or tjr:TherJR_1765 or cpaf:C6V80_04745 or msz:MSSIH_1362 or sua:Saut_1873 or ssyi:EKG83_31635 or hya:HY04AAS1_0207 or pht:BLM14_10260 or ddf:DEFDS_0740 or mmh:Mmah_1021 or mbu:Mbur_2108 or nap:C3L23_05350 or gba:J421_2715 or nam:NAMH_1049 or psuu:Psuf_074940 or scl:sce2847 or aell:AELL_1564 or hyo:NNO_1164 or sua:Saut_0637 or mmaz:MmTuc01_3093 or weo:ASM33_00105 or thp:BG95_08880 or mhor:MSHOH_2111.
- H2O + cdiGMP <-> 5'-Phosphoguanylyl(3'->5')guanosine + H+ in the cytosol. Phosphodiesterase (Misleading) (EC 3.1.4.52), encoded by eal:EAKF1_ch0017.
- Se-Adenosylselenohomocysteine + H2O <-> Selenohomocysteine + Adenosine in the cytosol. Se-Adenosylselenohomocysteine hydrolase (EC 3.3.1.1), encoded by stl:stu0293.
- Purine + Ribose 1-phosphate -> Nebularine + Phosphate in the cytosol. Purine-Nucleoside:Phosphate Ribosyltransferase (EC 2.4.2.1), encoded by roc:HF520_05740 or psor:RSJ16_10535.
- H2O + ATP + Selenomethionine <-> Se-Adenosylselenomethionine + Phosphate + PPi + H+ in the cytosol. Atp:L-Selenomethione S-Adenosyltransferase (EC 2.5.1.6), encoded by roc:HF520_12455 or lacy:A4V08_01415 or psor:RSJ16_16840.
- Base Q + tRNA guanine <-> tRNA queuine + Guanine in the cytosol. tRNA-guanine:queuine tRNA-ribosyltransferase (EC 2.4.2.29), encoded by psf:PSE_3210 or psor:RSJ16_15450.
- Citrate <-> Acetate + Oxaloacetate in the cytosol. Citrate Oxaloacetate-Lyase (Forming Acetate From The Pro-S Carboxymethyl Group Of Citrate) (EC 4.1.3.6), encoded by roc:HF520_00355 or roc:HF520_00360 or roc:HF520_00365.
- O-Acetyl-L-serine + H2S2O3 + trdrd <-> Acetate + H+ + Sulfite + L-Cysteine + trdox in the cytosol. O3-Acetyl-L-serine acetate-lyase (adding hydrogen sulfide) (EC 2.5.1.47, 2.5.1.49), encoded by csd:Clst_1406 or cdf:CD630_15940 or pfla:Pflav_073950.
- Citrate (pro-3S)-lyase (thiol form) + ATP + Acetate <-> Citrate (pro-3S)-lyase (acetyl form) + PPi + AMP + H+ in the cytosol. Acetate:citrate-(pro-3S)-lyase(thiol-form) ligase (AMP-forming) (EC 6.2.1.22), encoded by roc:HF520_00370.
- 3 H2O + NADP + H2S <-> NADPH + 5 H+ + Sulfite in the cytosol. Hydrogen Sulfide Nadp Oxidoreductase, encoded by roc:HF520_09150 or rpc:RPC_0660 or roc:HF520_09140 or cdf:CD630_22320 or tsh:Tsac_1655.
- 2-Dehydro-D-galactonate + NADP <-> 2,5-diketo-D-gluconate + NADPH + H+ in the cytosol. 2-dehydro-L-idonate:NADP+ 5-oxidoreductase (EC 1.1.1.274), encoded by bsto:C0V70_12395 or ccau:EG346_00625.
- 2 Obtusifoliol + 2 NADPH + 3 O2 -> 2 delta8,14 -Sterol + 2 H2O + 2 NADP + 2 Formate + 4 H+ in the cytosol. Sterol Nadph Oxygen Oxidoreductase 14 Methyl Cleaving, encoded by mmob:F6R98_20975 or mah:MEALZ_0770.
- 2 Lanosterol + 2 NADPH + 3 O2 -> 2 4,4-Dimethyl-5alpha-cholesta-8,14,24-trien-3beta-ol + 2 H2O + 2 NADP + 2 Formate + 4 H+ in the cytosol. Lanosterol Nadph Oxygen Oxidoreductase 14 Methyl Cleaving, encoded by mmob:F6R98_20975 or mah:MEALZ_0770.
- CTP + tRNA with a 3' cytidine <-> tRNA with a 3' CC + PPi + H+ in the cytosol. CTP:tRNA cytidylyltransferase (EC 2.7.7.72), encoded by dsy:DSY1429 or roc:HF520_09520 or hhl:Halha_0606 or ccoh:SAMEA4530647_1014 or elim:B2M23_11980.
- tRNA with a 3' CC + ATP <-> tRNA with a 3' CCA end + PPi + H+ in the cytosol. ATP:tRNA adenylyltransferase (EC 2.7.7.72), encoded by dsy:DSY1429 or roc:HF520_09520 or hhl:Halha_0606 or ccoh:SAMEA4530647_1014 or elim:B2M23_11980.
- Cobalt-precorrin 6B + 2 S-Adenosyl-L-methionine <-> Cobalt-precorrin 8 + CO2 + 2 S-Adenosyl-homocysteine + H+ in the cytosol. precorrin-6Y C5,15-methyltransferase (decarboxylating) (EC 2.1.1.132), encoded by mjh:JH146_1437 or mif:Metin_0155 or roc:HF520_11990 or roc:HF520_11985.
- H2O + Melibiose <-> Galactose + ALPHA-D-GLUCOSE in the cytosol. Melibiose Galactohydrolase (Glc-A), encoded by cbv:U729_2414.
- Se-Methylselenocysteine + (5-L-Glutamyl)-peptide <-> 5-L-Glutamyl-Se-methylselenocysteine + Peptide in the cytosol. (5-L-Glutamyl)-Peptide:Se-Methylselenocysteine 5-Glutamyltransferase (EC 2.3.2.2), encoded by hpaz:K756_11830 or fnu:FN0941 or cdf:CD630_15340 or bal:BACI_pCIXO200610.
- Leukotriene C4 + H2O <-> LTD4 + 2-Aminoglutaric acid in the cytosol. gamma-glutamyltranspeptidase family protein (EC 2.3.2.2), encoded by hpaz:K756_11830 or fnu:FN0941 or cdf:CD630_15340 or bal:BACI_pCIXO200610.
- 2-Aminoglutaric acid + H+ + L-3-Cyanoalanine -> gamma-Glutamyl-3-aminopropiononitrile + H2O + CO2 in the cytosol. Gamma Glutamyl Beta Aminopropiononitrile Amidohydrolase, encoded by hpaz:K756_11830 or fnu:FN0941 or cdf:CD630_15340 or bal:BACI_pCIXO200610.
- (2Z,6Z,10Z,14Z,18Z,22Z,26Z,30Z,34E,38E)-3,7,11,15,19,23,27,31,35,39,43-undecamethyltetratetraconta-2,6,10,14,18,22,26,30,34,38,42-undecaen-1-yl phosphate + UDP-glucose <-> alpha-D-Glucopyranosyl-diphospho-ditrans,octacis-undecaprenol + UMP in the cytosol. UDP-glucose:ditrans,octacis-undecaprenyl-phosphate glucose phosphotransferase (EC 2.7.8.31), encoded by saci:Sinac_5390 or boa:Bovatus_00228 or nim:W01_08590.
- cellobiose 6-phoshate + H2O <-> beta-D-Glucose + beta-D-Glucose 6-phosphate in the cytosol. 6-Phospho-Beta-D-Glucosyl-(1->4)-D-Glucose 6-Phosphoglucohydrolase (EC 3.2.1.86), encoded by erb:A4V01_01055 or acel:acsn021_42710 or cdc:CD196_2731.
- dTDPglucose <-> dTDP-galactose in the cytosol. dTDPglucose 4-epimerase (EC 5.1.3.2), encoded by psor:RSJ16_15325 or gmc:GY4MC1_1411.
- L-2-Amino-4-(hydroxymethylphosphinyl)butanoate + Acetyl-CoA <-> N-Acetylphinothricin + CoA + H+ in the cytosol. acetyl-CoA:phosphinothricin N-acetyltransferase (EC 2.3.1.183), encoded by ag:CAA35093 or gho:AL542_16205.
- Vitamin K + NADH + H+ <-> Reduced Vitamin K + NAD in the cytosol. NADH:(quinone-acceptor) oxidoreductase (EC 1.6.5.2), encoded by dat:HRM2_16600 or bbp:BBPR_1114.
- 2 S + Protein N6-(octanoyl)lysine + S-Adenosyl-L-methionine <-> L-Methionine + H+ + 5'-Deoxyadenosine + Protein N6-(lipoyl)lysine in the cytosol. Protein N6 Octanoyl Lysine Sulfur Sulfurtransferase, encoded by hhw:NCTC503_02728.
- Carnitine + Acetyl-CoA <-> O-Acetylcarnitine + CoA in the cytosol. Carnitine O-Acetyltransferase (EC 2.3.1.7), encoded by eac:EAL2_c07720.
- Monocarboxylic acid amide + H2O <-> NH3 + Carboxylic acid in the cytosol. Monocarboxylic acid amide amidohydrolase (EC 3.5.1.4), encoded by lagg:B0E33_10030 or vei:Veis_0353.
- 3 Quinolinate + H+ + 5 PRPP -> 6 PPi + 13 CO + 3 Nicotinate ribonucleotide in the cytosol. Nicotinate Nucleotide Pyrophosphate Phosphoribosyltransferase Carboxylating, encoded by csb:CLSA_c10510.
- Acetyl-CoA + 2 H+ + Corrinoid <-> CoA + CO + Methylcorrinoid in the cytosol. acetyl-CoA:corrinoid protein O-acetyltransferase (EC 2.3.1.169), encoded by cdf:CD630_07280.
- MTTL + Corrinoid <-> H2S + Methylcorrinoid in the cytosol. methanethiol:[Co(I) corrinoid protein] Co-methyltransferase, no gene assigned.
- Starch <-> Dextrin in the cytosol. Alpha-Amylase, Amy3, Putative / 1,4-Alpha-D-Glucan Glucanohydrolase, Putative (EC 3.2.1.1), encoded by badl:BADO_1639.
- ATP + N-Acetyl-beta-D-glucosamine <-> 2-acetamido-2-deoxy-1-O-phosphonato-alpha-D-glucopyranose + ADP + H+ in the cytosol. ATP:N-acetyl-D-glucosamine 1-phosphotransferase (EC 2.7.1.162), encoded by mro:MROS_1678 or mesp:C1M53_09995.
- H2O + 2 NAD + L-Histidinol <-> 2 NADH + 3 H+ + L-Histidine in the cytosol. Histidinol dehydrogenase (EC 1.1.1.23), encoded by cdf:CD630_15820.
- Diphthine + ATP + NH3 <-> Diphthamide + ADP + Phosphate + H+ in the cytosol. Diphthine:ammonia ligase (ADP-forming) (EC 6.3.1.14, 6.3.2.22), encoded by roc:HF520_08075.
- D-Glucuronyl-N-acetyl-1,3-beta-D-galactosaminylproteoglycan + UDP-N-acetyl-D-galactosamine <-> N-Acetyl-beta-D-galactosaminyl-1,4-beta-D-glucuronyl-N-acetyl-1,3- beta-D-galactosaminylproteoglycan + UDP in the cytosol. Udp-N-Acetyl-D-Galactosamine:D-Glucuronyl-N-Acetyl-1,3-Beta-D-Galactosaminylproteoglycan Beta-1,4-N-Acetylgalactosaminyltransferase (EC 2.4.1.175), encoded by this:HZT40_01845 or ag:BAC00523.
- NAD + 4-(Phosphonooxy)-threonine -> NADH + CO2 + 3-Amino-2-oxopropyl phosphate in the cytosol. 4-(phosphonooxy)threonine:NAD oxidoreductase (EC 1.1.1.262), encoded by kon:CONE_0602 or rhj:HZY79_12550.
- tRNA uridine + C15812 + ATP <-> tRNA containing s2U + C15811 + PPi + AMP in the cytosol. [enzyme]-S-sulfanylcysteine:tRNA-uridine sulfurtransferase(ATP-hydrolysing) (EC 2.8.1.4), encoded by roc:HF520_09245 or rxy:Rxyl_1354.
- Glycodeoxycholate + H2O <-> Deoxycholate + Glycine in the cytosol. Glycodeoxycholate amidohydrolase (EC 3.5.1.24), encoded by roc:HF520_07105.
- Taurodeoxycholate + H2O <-> Taurine + Deoxycholate in the cytosol. Taurodeoxycholate amidohydrolase (EC 3.5.1.24), encoded by roc:HF520_07105.
- 2-Propyn-1-al + H2O + NAD <-> Propynoate + NADH + 2 H+ in the cytosol. 2-Propyn-1-al:NAD+ oxidoreductase (EC 1.2.1.3), encoded by psor:RSJ16_04475.
- 3alpha,7alpha-Dihydroxy-5beta-cholestan-26-al + H2O + NAD <-> 3alpha,7alpha-Dihydroxy-5beta-cholestanate + NADH + 2 H+ in the cytosol. 3alpha,7alpha-Dihydroxy-5beta-cholestan-26-al:NAD+ oxidoreductase (EC 1.2.1.3), encoded by psor:RSJ16_04475.
- H2O + NAD + UDP-glucose -> NADH + 4 H+ + UDPglucuronate in the cytosol. Udp Glucose Nad 6 Oxidoreductase, encoded by roc:HF520_10655.
- N-Acetyl-beta-D-galactosaminyl-(1->4)-beta-D- glucuronosylproteoglycan + UDPglucuronate <-> beta-D-Glucuronosyl-(1->3)-N-acetyl-beta-D-galactosaminyl-(1->4)- beta-D-glucuronosylproteoglycan + UDP in the cytosol. Alpha-D-Glucuronate:N-Acetyl-Beta-D-Galactosaminyl-(1->4)-Beta-D-Glucuronosyl-Proteoglycan 3-Beta-Glucuronosyltransferase (EC 2.4.1.226), encoded by this:HZT40_01845 or ag:BAC00523.
- Citrate <-> Isocitrate in the cytosol. Aconitate Hydratase, Glyoxysome (EC 4.2.1.3), encoded by cdf:CD630_08330.
- H2O [extracellular] + 2 K+ [extracellular] + 3 Na+ [extracellular] + ATP [cytosol] <-> 2 K+ [cytosol] + 3 Na+ [cytosol] + ADP [cytosol] + Phosphate [cytosol] + H+ [cytosol]. Sodium Pump (EC 3.6.3.9, 7.2.2.l), no gene assigned.
- 0.5 CTP + 0.5 UTP + 2 ATP + 0.5 GTP + H2O -> RNA transcription + 2 ADP + 2 Phosphate + PPi in the cytosol. RNA transcription, no gene assigned.
- Mevalonic acid + CTP <-> 5-phosphomevalonate + H+ + CDP in the cytosol. mevalonate kinase (ctp), no gene assigned.
- CDP-1,2-dihexadecanoylglycerol + H2O <-> CMP + H+ + 1,2-dihexadecanoyl-sn-glycerol 3-phosphate in the cytosol. CDP-Diacylglycerol pyrophostatase (n-C16:0) (EC 3.6.1.26), no gene assigned.
- 1,2-dihexadecanoyl-sn-glycerol 3-phosphate + H2O <-> H+ + Palmitate + 2-hexadecanoyl-sn-glycerol 3-phosphate in the cytosol. Phospholipase A1 (phosphatidate, n-C16:0) (periplasm) (EC 3.1.1.32), no gene assigned.
- 2-hexadecanoyl-sn-glycerol 3-phosphate + H2O <-> 2 H+ + Glycerol-3-phosphate + Palmitate in the cytosol. Lysophospholipase L2 (2-acylglycerophosphotidate, n-C16:0) (EC 3.1.1.5), no gene assigned.
- 1-octadecanoyl-sn-glycerol 3-phosphate + H2O <-> ocdca + H+ + Glycerol-3-phosphate in the cytosol. Lysophospholipase L1 (2-acylglycerophosphotidate, n-C18:0) (periplasm) (EC 3.1.1.5), no gene assigned.
- 2-tetradecanoyl-sn-glycerol 3-phosphate + H2O <-> Myristic acid + 2 H+ + Glycerol-3-phosphate in the cytosol. Lysophospholipase L2 (2-acylglycerophosphotidate, n-C14:0) (EC 3.1.1.5), no gene assigned.
- CDP-1,2-ditetradecanoylglycerol + Glycerol-3-phosphate <-> Phosphatidylglycerophosphate ditetradecanoyl + CMP in the cytosol. Phosphatidylglycerol synthase (n-C14:0) (EC 2.7.8.5), no gene assigned.
- 0.005 Phosphatidylglycerophosphate ditetradecanoyl + 0.005 Phosphatidylglycerophosphate dihexadecanoyl + 0.005 Phosphatidylglycerol dioctadecanoyl + 0.005 Diglucosyl-1,2 dipalmitoylglycerol + 0.005 Diglucosyl-1,2 dimyristoylglycerol + 0.005 Monoglucosyl-1,2 dipalmitoylglycerol + 0.005 Monoglucosyl-1,2 dimyristoylglycerol -> Lipid in the cytosol. Lipid composition, no gene assigned.
- Glycerol-3-phosphate + CDP-1,2-dihexadecanoylglycerol <-> Phosphatidylglycerophosphate dihexadecanoyl + CMP in the cytosol. Phosphatidylglycerol synthase (n-C16:0) (EC 2.7.8.5), no gene assigned.
- H2O + 1,2-ditetradecanoyl-sn-glycerol 3-phosphate <-> H+ + Myristic acid + 2-tetradecanoyl-sn-glycerol 3-phosphate in the cytosol. Phospholipase A1 (phosphatidate, n-C14:0) (periplasm) (EC 3.1.1.32), no gene assigned.
- H2O + 1,2-dioctadecanoyl-sn-glycerol 3-phosphate <-> 2 H+ + ocdca + 1-octadecanoyl-sn-glycerol 3-phosphate in the cytosol. Phospholipase A2 (phosphatidate, n-C18:0) (periplasm) (EC 3.1.1.4), no gene assigned.
- ATP + 1,2-Diacyl-sn-glycerol dihexadecanoyl <-> ADP + 1,2-dihexadecanoyl-sn-glycerol 3-phosphate in the cytosol. diacylglycerol kinase (n-C16:0) (EC 2.7.1.107), no gene assigned.
- dATP + 0.5 dCTP + TTP + 0.5 dGTP + 4 ATP + H2O -> DNA replication + 4 ADP + 4 Phosphate + PPi in the cytosol. DNA replication, no gene assigned.
- 1,2-Diacyl-sn-glycerol dihexadecanoyl + UDP-glucose <-> Monoglucosyl-1,2 dipalmitoylglycerol + UDP in the cytosol. palmitoyl-UDP-glucosyltransferase (monoglucosyl), no gene assigned.
- UDP-glucose + Monoglucosyl-1,2 dipalmitoylglycerol <-> Diglucosyl-1,2 dipalmitoylglycerol + UDP in the cytosol. palmitoyl-UDP-glucosyltransferase (diglucosyl), no gene assigned.
- N-Acetyl-beta-D-mannosaminyl-1,4-N-acetyl-D- glucosaminyldiphosphoundecaprenol + CDPglycerol -> Teichoic acid + CMP in the cytosol. Teichoic acid biosynthesis, no gene assigned.
- 1.5 generic peptidoglycan (mass) + 0.05 Teichoic acid -> Cell Wall polymer in the cytosol. Gram positive cell wall biosynthesis, no gene assigned.
- CDP-1,2-ditetradecanoylglycerol + H2O <-> 1,2-ditetradecanoyl-sn-glycerol 3-phosphate + CMP + H+ in the cytosol. CDP-Diacylglycerol pyrophostatase (n-C14:0) (EC 3.6.1.26), no gene assigned.
- ATP + 1,2-Diacyl-sn-glycerol ditetradecanoyl <-> ADP + 1,2-ditetradecanoyl-sn-glycerol 3-phosphate in the cytosol. diacylglycerol kinase (n-C14:0) (EC 2.7.1.107), no gene assigned.
- NADH-P-OR-NOP + O2 + 2 H+ + ABEE <-> p-Aminophenol + NAD(P)+ + H2O + CO2 in the cytosol. 4-Aminobenzoate Hydroxylase (EC 1.14.13.27), no gene assigned.
- 2 NO + 2 O2 + NADH-P-OR-NOP <-> 2 Nitrate + H+ + NAD(P)+ in the cytosol. Nitric Oxide,Nad(P)H:Oxygen Oxidoreductase (EC 1.14.12.17), no gene assigned.
- 3 Nitrite <-> H2O + H+ + Nitrate + 2 NO in the cytosol. Nitrite:Nitrite Oxidoreductase (EC 1.7.6.1), no gene assigned.
- 0.005 Mn2+ + 0.005 BIOT + 0.005 PAN + 0.005 Pyridoxol + 0.005 Folate + 0.005 Nicotinamide + 0.005 ABEE + 0.005 Riboflavin + 0.005 Thiamin + 0.005 Co2+ + 0.005 Mg + 0.005 Na+ + 0.005 Ca2+ + 0.005 Fe2+ + 0.005 K+ + 0.005 Cl- + 0.005 Acetyl-CoA + 0.0005 CoA + 0.0005 FAD + 0.005 NAD + 0.005 NADH + 0.005 NADP + 0.005 NADPH + 0.005 ATP + 0.005 ADP + 0.5 Phosphate + 0.005 PPi + 0.005 GTP + 0.005 GDP -> Cofactor Pool in the cytosol. Cofactor Pool, no gene assigned.
- 1,2-Diacyl-sn-glycerol ditetradecanoyl + UDP-glucose <-> UDP + Monoglucosyl-1,2 dimyristoylglycerol in the cytosol. myristoyl-UDP-glucosyltransferase (monoglucosyl), no gene assigned.
- Monoglucosyl-1,2 dimyristoylglycerol + UDP-glucose <-> Diglucosyl-1,2 dimyristoylglycerol + UDP in the cytosol. myristoyl-UDP-glucosyltransferase (diglucosyl), no gene assigned.
- H2O + 7 ATP + 14 NADPH + 8 Acetyl-CoA + 6 H+ -> 14 NADP + 7 ADP + 7 Phosphate + 8 CoA + Palmitate in the cytosol. FA_Synth, no gene assigned.
- Undecaprenyl-diphospho-N-acetylmuramoyl-(N-acetylglucosamine)-L-alanyl-gamma-D-glutamyl-L-lysyl-D-alanyl-D-alanine + Undecaprenyl-diphospho-N-acetylmuramoyl--N-acetylglucosamine-L-ala-D-glu-meso-2-6-diaminopimeloyl-D-ala-D-ala + 4 ATP + H2O -> generic peptidoglycan (mass) + Bactoprenyl diphosphate + 0.5 D-Alanine + 4 ADP + 4 Phosphate in the cytosol. Peptidoglycan synthesis, no gene assigned.
- 6 NADH + PPi + AMP + 7 Acetyl-CoA + 7 H+ + 6 FADH2 -> 6 H2O + ATP + 6 NAD + 7 CoA + 6 FAD + Myristic acid in the cytosol. Fatty acid oxidation (tetradecanoate), no gene assigned.
- NADP + H+ + Fenchyl alcohol <-> (S)-(-)-Citronellal + NADPH in the cytosol. alcohol dehydrogenase [NAD(P)+] (EC 1.1.1.71), no gene assigned.
- H2O + NAD + (S)-(-)-Citronellal <-> NADH + Decanoate in the cytosol. Aldehyde Dehydrogenase [Nad(P)+] (EC 1.2.1.5), no gene assigned.
- 3 O2 + 6 H+ + ProtoporphyrinogenIX <-> 6 H2O + Protoporphyrin in the cytosol. Protoporphyrinogen oxidase (EC 1.3.3.4), no gene assigned.
- 3 Fumarate + ProtoporphyrinogenIX <-> 3 Succinate + Protoporphyrin in the cytosol. protoporphyrinogen oxidase (anaerobic) (EC 1.3.3.4), no gene assigned.
- Holo-[carboxylase] + ATP + H2CO3 <-> Carboxybiotin-carboxyl-carrier protein + ADP + Phosphate + H+ in the cytosol. biotin carboxylase (EC 6.3.4.14), encoded by roc:HF520_05855 or roc:HF520_05595.
- Acetyl-CoA + Carboxybiotin-carboxyl-carrier protein <-> Malonyl-CoA + Holo-[carboxylase] in the cytosol. Acetyl-Coa Carboxylase (Biotin-Dependent) (EC 6.4.1.2), encoded by roc:HF520_05850 or roc:HF520_05845.
- 16 NADPH + Acetyl-CoA + 23 H+ + 8 Malonyl-CoA -> 7 H2O + 16 NADP + 9 CoA + 8 CO2 + ocdca in the cytosol. B-Ketoacyl Synthetase (Octadecanoate), no gene assigned.
- 2 Phosphatidylglycerol dioctadecanoyl <-> cardiolipin tetraoctadecanoyl + Glycerol in the cytosol. cardiolipin synthase (periplasmic, n-C18:0), no gene assigned.
- cardiolipin tetraoctadecanoyl + H2O <-> 1,2-dioctadecanoyl-sn-glycerol 3-phosphate + Phosphatidylglycerol dioctadecanoyl in the cytosol. cardiolipin hydrolase (periplasm, n-C18:0), no gene assigned.